Organism: Brachypodium distachyon
Source: PlantRegMap (part 2 of 2)
Method: promoter scan with the factor's binding motif, no further support

Genes with the motif in their promoter, continued:
Bradi5g04600, Bradi3g31760, Bradi4g05350, Bradi1g32720, Bradi1g23851, Bradi1g58521, Bradi4g45030, Bradi1g62380, Bradi2g03080, Bradi3g15844, Bradi4g24822, Bradi1g18760, Bradi3g53710, Bradi2g55360, Bradi4g05817, Bradi3g38410, Bradi1g47857, Bradi3g34557, Bradi2g16520, Bradi3g00721, Bradi4g44205, Bradi1g52000, Bradi2g59850, Bradi2g00560, Bradi1g06997,
Bradi5g04111, Bradi5g01482, Bradi1g59060, Bradi1g72500, Bradi2g06830, Bradi2g25010, Bradi5g21820, Bradi4g25910, Bradi4g23062, Bradi3g45140, Bradi1g42449, Bradi3g56855, Bradi2g52470, Bradi4g32776, Bradi4g06621, Bradi5g14325, Bradi1g26740, Bradi2g20640, Bradi2g14492, Bradi1g45737, Bradi3g41415, Bradi3g20620, Bradi3g09300, Bradi1g17630, Bradi1g08900,
Bradi5g17440, Bradi4g24522, Bradi4g42692, Bradi5g18220, Bradi1g18180, Bradi3g03430, Bradi4g01990, Bradi4g41616, Bradi4g26310, Bradi4g29516, Bradi1g30900, Bradi2g10211, Bradi2g02980, Bradi4g42430, Bradi4g14580, Bradi3g21190, Bradi1g43650, Bradi4g42393, Bradi4g10453, Bradi3g32380, Bradi1g35460, Bradi1g29240, Bradi1g35483, Bradi4g07397, Bradi3g32810,
Bradi3g60190, Bradi4g21811, Bradi3g44255, Bradi3g17056, Bradi4g06063, Bradi4g44240, Bradi2g16893, Bradi1g06640, Bradi2g38183, Bradi4g15450, Bradi4g31900, Bradi3g26730, Bradi1g50522, Bradi4g17287, Bradi1g30170, Bradi5g24500, Bradi1g44520, Bradi4g05220, Bradi2g11910, Bradi4g38860, Bradi4g34260, Bradi5g17270, Bradi3g19947, Bradi2g03617, Bradi3g59270,
Bradi1g00480, Bradi3g50710, Bradi1g34385, Bradi4g03150, Bradi2g05955, Bradi5g16700, Bradi2g51280, Bradi5g16115, Bradi1g37915, Bradi3g42633, Bradi5g10912, Bradi4g01190, Bradi1g77265, Bradi2g35767, Bradi4g02877, Bradi3g15140, Bradi1g12477, Bradi1g34717, Bradi1g46570, Bradi2g21737, Bradi3g01940, Bradi2g59660, Bradi4g05882, Bradi1g71760, Bradi5g08813,
Bradi1g60875, Bradi4g36460, Bradi3g45164, Bradi2g22797, Bradi3g27570, Bradi3g50100, Bradi5g19506, Bradi4g23860, Bradi1g11600, Bradi1g30140, Bradi4g27580, Bradi3g00597, Bradi4g02525, Bradi2g01726, Bradi4g15100, Bradi5g09540, Bradi4g39000, Bradi2g16045, Bradi4g11121, Bradi3g52040, Bradi4g23706, Bradi1g46750, Bradi1g29820, Bradi2g37865, Bradi2g04240,
Bradi1g48820, Bradi1g42111, Bradi5g21570, Bradi4g30017, Bradi4g16480, Bradi1g14990, Bradi4g26480, Bradi1g08500, Bradi4g27251, Bradi4g35070, Bradi1g28422, Bradi3g47270, Bradi1g36941, Bradi3g45403, Bradi1g58254, Bradi5g22230, Bradi4g33590, Bradi2g51896, Bradi4g23455, Bradi3g43110, Bradi4g14010, Bradi2g54450, Bradi1g25780, Bradi4g06330, Bradi5g12685,
Bradi3g29087, Bradi1g01598, Bradi2g18700, Bradi2g60620, Bradi5g12205, Bradi1g16500, Bradi3g58227, Bradi3g18720, Bradi3g05115, Bradi1g01338, Bradi1g57430, Bradi1g78180, Bradi1g57190, Bradi2g08160, Bradi1g01150, Bradi3g02067, Bradi3g48271, Bradi3g49305, Bradi4g36910, Bradi3g11990, Bradi1g55980, Bradi4g26317, Bradi4g43760, Bradi3g16860, Bradi2g13290,
Bradi2g26214, Bradi5g25680, Bradi1g16355, Bradi2g40790, Bradi3g11060, Bradi1g30782, Bradi1g01594, Bradi5g12650, Bradi3g53460, Bradi2g11890, Bradi3g02190, Bradi1g01280, Bradi3g04181, Bradi2g50590, Bradi2g16364, Bradi4g01882, Bradi4g42422, Bradi2g58570, Bradi5g04730, Bradi3g28460, Bradi3g35280, Bradi3g43090, Bradi5g23640, Bradi4g09646, Bradi4g44385,
Bradi1g78498, Bradi2g49371, Bradi1g76726, Bradi2g01910, Bradi3g30100, Bradi2g22640, Bradi4g09312, Bradi3g13660, Bradi2g27945, Bradi1g29826, Bradi1g76870, Bradi3g41500, Bradi2g18370, Bradi2g31907, Bradi4g32880, Bradi1g36640, Bradi1g77952, Bradi1g65120, Bradi3g43750, Bradi1g77200, Bradi2g13190, Bradi2g52540, Bradi3g34350, Bradi1g47585, Bradi1g20310,
Bradi1g44010, Bradi2g27286, Bradi4g17463, Bradi5g08877, Bradi4g41390, Bradi1g68912, Bradi1g42756, Bradi1g47588, Bradi3g39276, Bradi1g20650, Bradi2g44700, Bradi1g14425, Bradi1g34600, Bradi1g78475, Bradi2g18455, Bradi2g55860, Bradi3g49600, Bradi4g10932, Bradi2g12400, Bradi4g22220, Bradi2g51221, Bradi4g23684, Bradi2g37621, Bradi1g53730, Bradi2g18339,
Bradi1g27410, Bradi3g17357, Bradi3g46510, Bradi1g63470, Bradi3g28030, Bradi4g09291, Bradi1g48943, Bradi1g67301, Bradi3g12696, Bradi4g29140, Bradi2g60252, Bradi1g15760, Bradi3g02226, Bradi3g11042, Bradi3g16360, Bradi1g05371, Bradi4g10121, Bradi4g27970, Bradi5g17580, Bradi4g16443, Bradi1g04410, Bradi1g20170, Bradi2g36776, Bradi5g24640, Bradi3g06067,
Bradi4g07458, Bradi2g37327, Bradi2g40807, Bradi5g13222, Bradi1g62100, Bradi4g17192, Bradi1g26755, Bradi1g22210, Bradi2g45086, Bradi2g09042, Bradi4g06810, Bradi4g24840, Bradi2g02920, Bradi3g58130, Bradi3g52510, Bradi2g04050, Bradi1g01640, Bradi1g50963, Bradi1g06650, Bradi4g23834, Bradi3g27753, Bradi4g26690, Bradi2g07911, Bradi1g30355, Bradi1g31605,
Bradi2g10311, Bradi1g56057, Bradi1g21050, Bradi4g05490, Bradi3g14230, Bradi3g27190, Bradi1g29260, Bradi5g09170, Bradi4g02256, Bradi4g33168, Bradi5g00880, Bradi1g03030, Bradi1g05170, Bradi5g07365, Bradi4g20030, Bradi2g51517, Bradi1g57310, Bradi1g33457, Bradi1g33360, Bradi3g49758, Bradi3g60890, Bradi1g50550, Bradi3g10798, Bradi4g26437, Bradi3g48157,
Bradi4g23747, Bradi1g33801, Bradi2g51860, Bradi5g05206, Bradi1g02575, Bradi2g26450, Bradi5g03632, Bradi3g35618, Bradi4g13130, Bradi1g49452, Bradi4g44720, Bradi2g51060, Bradi1g65325, Bradi1g16620, Bradi4g11380, Bradi1g20810, Bradi1g52367, Bradi1g60770, Bradi1g04135, Bradi1g58050, Bradi1g08340, Bradi3g46600, Bradi2g61277, Bradi4g16428, Bradi1g65710,
Bradi1g04145, Bradi3g53885, Bradi4g07780, Bradi4g09648, Bradi4g13490, Bradi1g47650, Bradi4g20210, Bradi4g45200, Bradi5g01630, Bradi2g26117, Bradi1g17620, Bradi3g18070, Bradi1g61230, Bradi2g14610, Bradi4g14601, Bradi1g35905, Bradi3g29700, Bradi4g12883, Bradi1g46070, Bradi3g46780, Bradi4g43117, Bradi1g59280, Bradi4g40810, Bradi3g35305, Bradi1g65760,
Bradi1g56660, Bradi2g30460, Bradi1g23845, Bradi5g13537, Bradi5g17600, Bradi2g08410, Bradi1g49750, Bradi5g16253, Bradi2g39300, Bradi4g02825, Bradi1g23305, Bradi3g17930, Bradi2g52803, Bradi4g21652, Bradi2g20230, Bradi2g48860, Bradi4g06450, Bradi1g01420, Bradi1g56970, Bradi3g48710, Bradi1g38105, Bradi2g18440, Bradi5g24622, Bradi4g24586, Bradi3g01760,
Bradi2g59047, Bradi4g41790, Bradi1g19030, Bradi4g36540, Bradi3g56300, Bradi4g39440, Bradi3g32820, Bradi2g02519, Bradi4g05792, Bradi3g12925, Bradi5g21640, Bradi3g42730, Bradi2g16840, Bradi4g13588, Bradi2g04000, Bradi1g17410, Bradi4g36230, Bradi2g03530, Bradi3g53730, Bradi3g39197, Bradi1g35577, Bradi5g19440, Bradi1g22950, Bradi1g29990, Bradi2g38114,
Bradi4g35490, Bradi3g15860, Bradi4g39526, Bradi3g58000, Bradi3g42925, Bradi1g74890, Bradi5g04622, Bradi2g01692, Bradi1g01100, Bradi1g30667, Bradi1g11890, Bradi2g41420, Bradi3g46030, Bradi2g42997, Bradi3g60460, Bradi3g48921, Bradi1g39510, Bradi1g70875, Bradi1g34519, Bradi3g02840, Bradi2g36893, Bradi1g28136, Bradi2g60640, Bradi1g72660, Bradi5g03242,
Bradi1g61800, Bradi2g03454, Bradi3g32583, Bradi4g26900, Bradi4g30587, Bradi1g04490, Bradi4g14820, Bradi2g22500, Bradi2g22210, Bradi3g32770, Bradi3g02257, Bradi1g45011, Bradi2g16896, Bradi1g55452, Bradi3g16980, Bradi2g57130, Bradi4g30200, Bradi4g41160, Bradi4g43130, Bradi4g14061, Bradi3g22560, Bradi1g42010, Bradi3g41711, Bradi3g35165, Bradi4g09776,
Bradi1g52110, Bradi3g20110, Bradi1g18890, Bradi5g00840, Bradi3g19450, Bradi1g35742, Bradi1g56510, Bradi2g03990, Bradi4g37940, Bradi2g40560, Bradi3g02028, Bradi3g50213, Bradi3g13384, Bradi5g12303, Bradi2g00470, Bradi3g38325, Bradi1g73883, Bradi3g03440, Bradi4g40460, Bradi5g20490, Bradi1g65254, Bradi2g16981, Bradi4g13218, Bradi3g17390, Bradi4g07680,
Bradi1g08521, Bradi2g33011, Bradi5g22426, Bradi2g10903, Bradi4g01630, Bradi3g13680, Bradi5g05226, Bradi3g38550, Bradi1g70325, Bradi5g24690, Bradi1g55517, Bradi5g26880, Bradi1g34300, Bradi2g57692, Bradi2g37795, Bradi5g08853, Bradi5g25240, Bradi2g60515, Bradi4g06540, Bradi2g05226, Bradi4g37040, Bradi4g09240, Bradi1g33760, Bradi1g12560, Bradi4g42760,
Bradi1g21890, Bradi1g74316, Bradi1g32475, Bradi4g09247, Bradi4g34877, Bradi1g55751, Bradi3g55230, Bradi2g15520, Bradi2g13540, Bradi3g13270, Bradi1g77780, Bradi2g13500, Bradi2g33580, Bradi4g31630, Bradi1g19054, Bradi1g65920, Bradi2g38791, Bradi2g31735, Bradi2g22221, Bradi1g11101, Bradi5g04660, Bradi5g19266, Bradi3g01370, Bradi2g33030, Bradi2g42530,
Bradi1g78717, Bradi2g43030, Bradi1g51045, Bradi1g51640, Bradi2g04010, Bradi4g09997, Bradi3g59992, Bradi1g50313, Bradi3g44370, Bradi3g38831, Bradi3g16280, Bradi2g58736, Bradi2g39247, Bradi2g42137, Bradi3g11500, Bradi4g03296, Bradi4g29770, Bradi4g25730, Bradi1g59080, Bradi2g01710, Bradi3g59135, Bradi1g68607, Bradi1g51720, Bradi2g37796, Bradi5g12285,
Bradi1g67540, Bradi4g14910, Bradi3g16500, Bradi2g17640, Bradi4g31490, Bradi1g66645, Bradi2g20680, Bradi2g14760, Bradi1g03827, Bradi4g17308, Bradi1g48690, Bradi1g31170, Bradi3g14850, Bradi4g21862, Bradi1g13560, Bradi2g09020, Bradi2g59720, Bradi2g16480, Bradi1g16151, Bradi2g18232, Bradi3g19820, Bradi1g48785, Bradi5g20456, Bradi1g03340, Bradi1g17615,
Bradi3g20750, Bradi1g37485, Bradi4g44556, Bradi4g34170, Bradi2g31276, Bradi1g54830, Bradi3g44863, Bradi4g03920, Bradi3g10593, Bradi3g11191, Bradi5g15242, Bradi1g58956, Bradi1g30710, Bradi4g35250, Bradi3g31415, Bradi4g40479, Bradi3g03490, Bradi4g41050, Bradi1g17220, Bradi2g22295, Bradi1g43116, Bradi3g19850, Bradi2g38755, Bradi3g31580, Bradi2g13032,
Bradi1g68230, Bradi1g36038, Bradi4g28706, Bradi1g47570, Bradi3g54817, Bradi2g43617, Bradi2g32957, Bradi2g44280, Bradi1g32390, Bradi2g14365, Bradi3g29600, Bradi1g57841, Bradi3g06922, Bradi3g38385, Bradi4g31336, Bradi1g30337, Bradi2g14353, Bradi1g42737, Bradi2g58602, Bradi2g48975, Bradi5g21475, Bradi1g15370, Bradi5g25175, Bradi4g09370, Bradi4g38660,
Bradi1g23095, Bradi4g11747, Bradi5g17970, Bradi3g57027, Bradi5g20098, Bradi2g46930, Bradi5g03214, Bradi1g19350, Bradi2g13426, Bradi1g56704, Bradi3g14570, Bradi2g48810, Bradi5g26450, Bradi2g08905, Bradi2g03631, Bradi1g29471, Bradi3g18523, Bradi5g10867, Bradi4g10130, Bradi2g62092, Bradi3g03953, Bradi3g17216, Bradi5g26110, Bradi2g03850, Bradi2g12550,
Bradi5g15523, Bradi5g13310, Bradi5g11904, Bradi3g47376, Bradi2g58565, Bradi3g28937, Bradi1g23735, Bradi1g06320, Bradi1g22870, Bradi4g23540, Bradi1g28486, Bradi3g08850, Bradi1g67110, Bradi4g31212, Bradi3g10360, Bradi3g27680, Bradi1g26520, Bradi2g21860, Bradi4g31214, Bradi2g10180, Bradi5g12670, Bradi3g02160, Bradi4g27270, Bradi4g33310, Bradi1g03400,
Bradi3g54557, Bradi1g32236, Bradi4g26940, Bradi3g56120, Bradi3g08150, Bradi2g00456, Bradi4g42744, Bradi5g26100, Bradi1g10875, Bradi2g31087, Bradi1g14620, Bradi4g17234, Bradi3g19042, Bradi1g76630, Bradi2g53880, Bradi1g33843, Bradi2g11670, Bradi3g32027, Bradi3g60430, Bradi3g54420, Bradi1g02990, Bradi4g39190, Bradi3g27950, Bradi1g48525, Bradi2g06515,
Bradi3g03130, Bradi3g42150, Bradi1g69880, Bradi1g65180, Bradi1g11010, Bradi1g68697, Bradi1g21250, Bradi4g44145, Bradi4g39210, Bradi2g31820, Bradi3g38470, Bradi1g73445, Bradi1g14745, Bradi3g56230, Bradi1g14615, Bradi2g23637, Bradi3g46151, Bradi2g61835, Bradi1g06090, Bradi2g60010, Bradi2g08652, Bradi1g60150, Bradi3g15400, Bradi1g26890, Bradi3g26846,
Bradi1g28050, Bradi2g34020, Bradi4g09202, Bradi4g15735, Bradi1g33502, Bradi1g33280, Bradi2g50210, Bradi2g08050, Bradi5g14026, Bradi5g10400, Bradi1g19591, Bradi4g18369, Bradi1g46780, Bradi1g29697, Bradi5g20080, Bradi1g47021, Bradi2g42806, Bradi4g15112, Bradi2g49257, Bradi3g05113, Bradi1g68830, Bradi1g59990, Bradi1g71770, Bradi3g28540, Bradi2g37587,
Bradi1g31307, Bradi1g09290, Bradi4g13529, Bradi5g21200, Bradi5g25870, Bradi3g34590, Bradi1g53753, Bradi5g11251, Bradi4g35204, Bradi1g00630, Bradi1g38040, Bradi2g37780, Bradi4g14511, Bradi1g04679, Bradi1g62700, Bradi5g22200, Bradi2g60740, Bradi3g03578, Bradi4g09127, Bradi4g36180, Bradi2g09085, Bradi1g44096, Bradi3g31140, Bradi2g20620, Bradi1g47160,
Bradi2g62099, Bradi3g42180, Bradi5g09300, Bradi3g48030, Bradi2g54595, Bradi3g04391, Bradi3g40651, Bradi1g58615, Bradi2g62200, Bradi1g59250, Bradi3g12650, Bradi1g55577, Bradi1g58694, Bradi1g04970, Bradi1g68206, Bradi1g66306, Bradi4g00530, Bradi4g39010, Bradi3g00440, Bradi4g38210, Bradi3g36955, Bradi4g06520, Bradi1g42404, Bradi3g05730, Bradi4g20650,
Bradi1g03283, Bradi2g33300, Bradi3g27933, Bradi1g06140, Bradi1g21762, Bradi3g00400, Bradi3g30448, Bradi1g48935, Bradi3g43250, Bradi1g34281, Bradi3g05015, Bradi3g00555, Bradi5g22497, Bradi4g00335, Bradi2g08585, Bradi4g40727, Bradi4g02660, Bradi3g17590, Bradi2g10662, Bradi4g28680, Bradi1g01334, Bradi3g21013, Bradi2g58000, Bradi4g40507, Bradi3g32410,
Bradi3g37960, Bradi1g20580, Bradi1g33850, Bradi2g35820, Bradi1g50237, Bradi1g34900, Bradi1g35860, Bradi4g34065, Bradi1g42770, Bradi2g06960, Bradi3g39062, Bradi1g45304, Bradi1g68880, Bradi1g71310, Bradi2g53990, Bradi2g14770, Bradi5g00590, Bradi1g56595, Bradi4g01800, Bradi3g60480, Bradi2g60940, Bradi4g15060, Bradi4g14581, Bradi5g03836, Bradi1g24790,
Bradi3g13636, Bradi2g32240, Bradi3g53760, Bradi2g00430, Bradi4g01180, Bradi1g77360, Bradi2g09480, Bradi2g25872, Bradi3g33991, Bradi2g36950, Bradi3g00066, Bradi5g10432, Bradi4g43250, Bradi1g12063, Bradi3g43970, Bradi5g24873, Bradi3g18640, Bradi1g04570, Bradi1g70320, Bradi4g03497, Bradi2g28091, Bradi3g53200, Bradi2g10700, Bradi1g05217, Bradi3g34387,
Bradi2g62690, Bradi3g51550, Bradi3g38003, Bradi3g55880, Bradi4g03018, Bradi4g38176, Bradi1g58954, Bradi2g10692, Bradi1g38837, Bradi2g45635, Bradi1g41775, Bradi3g49570, Bradi5g12570, Bradi2g52890, Bradi4g29216, Bradi2g62566, Bradi5g08800, Bradi3g06597, Bradi1g51990, Bradi5g09265, Bradi3g04790, Bradi1g52350, Bradi2g38877, Bradi3g14760, Bradi4g10105,
Bradi1g32170, Bradi1g72196, Bradi3g49230, Bradi4g26660, Bradi4g04775, Bradi3g30580, Bradi4g43050, Bradi4g36535, Bradi2g26145, Bradi2g62790, Bradi1g58101, Bradi3g11090, Bradi4g03494, Bradi1g77440, Bradi1g28245, Bradi5g10916, Bradi5g03267, Bradi2g06365, Bradi4g14570, Bradi3g54960, Bradi3g04681, Bradi2g42143, Bradi2g20540, Bradi4g14028, Bradi1g03590,
Bradi4g07456, Bradi1g31146, Bradi3g57387, Bradi1g54570, Bradi2g50125, Bradi1g43040, Bradi2g20897, Bradi4g21521, Bradi3g18023, Bradi4g10447, Bradi3g55150, Bradi5g12840, Bradi3g55500, Bradi5g25560, Bradi3g28513, Bradi2g23134, Bradi3g19100, Bradi2g23990, Bradi5g20280, Bradi4g36660, Bradi3g19386, Bradi1g29500, Bradi3g22740, Bradi1g20790, Bradi1g68620,
Bradi3g22760, Bradi1g49120, Bradi4g09253, Bradi2g00320, Bradi1g56546, Bradi2g31803, Bradi4g20563, Bradi1g59820, Bradi4g05435, Bradi1g03820, Bradi1g40235, Bradi1g19720, Bradi2g41890, Bradi5g04563, Bradi2g32410, Bradi3g32580, Bradi1g28193, Bradi1g31460, Bradi1g34950, Bradi1g37000, Bradi4g16682, Bradi2g50927, Bradi4g30325, Bradi1g48740, Bradi2g16175,
Bradi1g47080, Bradi1g74371, Bradi2g60541, Bradi3g03780, Bradi4g41890, Bradi1g71517, Bradi3g01870, Bradi1g29060, Bradi1g20490, Bradi1g76390, Bradi4g01595, Bradi4g25601, Bradi2g34866, Bradi4g37267, Bradi1g17712, Bradi1g44420, Bradi5g27699, Bradi2g48663, Bradi4g23722, Bradi1g71495, Bradi2g52520, Bradi1g66916, Bradi3g18527, Bradi1g01336, Bradi3g02077,
Bradi4g21861, Bradi2g10130, Bradi4g34207, Bradi1g58171, Bradi1g31470, Bradi2g26122, Bradi2g51390, Bradi2g11293, Bradi4g25342, Bradi3g21588, Bradi2g32582, Bradi2g15870, Bradi2g13243, Bradi3g31597, Bradi2g05777, Bradi2g01180, Bradi2g17872, Bradi3g26900, Bradi5g06636, Bradi5g23500, Bradi1g55811, Bradi3g09880, Bradi4g25797, Bradi3g10210, Bradi1g50450,
Bradi1g30040, Bradi4g10804, Bradi4g23251, Bradi2g09201, Bradi4g35010, Bradi1g33130, Bradi5g19857, Bradi1g68435, Bradi4g38450, Bradi5g20190, Bradi2g60630, Bradi1g04050, Bradi1g06810, Bradi1g52470, Bradi3g12350, Bradi3g60156, Bradi2g60530, Bradi1g53140, Bradi4g37028, Bradi4g42627, Bradi2g03230, Bradi2g32885, Bradi4g42245, Bradi1g00607, Bradi3g12590,
Bradi2g45700, Bradi1g23730, Bradi3g38174, Bradi5g08210, Bradi1g28513, Bradi3g56421, Bradi3g42937, Bradi3g57970, Bradi4g32150, Bradi2g42180, Bradi4g28097, Bradi1g13833, Bradi1g01130, Bradi4g12180, Bradi1g39101, Bradi1g62990, Bradi5g09126, Bradi3g02397, Bradi1g22790, Bradi1g29850, Bradi2g20612, Bradi3g42933, Bradi1g54890, Bradi2g08690, Bradi3g37080,
Bradi1g01700, Bradi5g26966, Bradi1g30490, Bradi4g04567, Bradi1g16160, Bradi2g36210, Bradi1g40206, Bradi2g32981, Bradi1g14910, Bradi1g65950, Bradi2g31107, Bradi2g31830, Bradi3g45070, Bradi3g01116, Bradi4g01580, Bradi3g14783, Bradi5g06554, Bradi2g15606, Bradi4g03220, Bradi1g18531, Bradi1g25050, Bradi5g00616, Bradi2g04590, Bradi4g26741, Bradi3g41205,
Bradi2g03760, Bradi3g30106, Bradi1g78063, Bradi1g78718, Bradi4g32440, Bradi1g08333, Bradi4g11810, Bradi3g58140, Bradi3g22115, Bradi3g29333, Bradi2g40880, Bradi4g16755, Bradi4g26590, Bradi4g34918, Bradi3g04598, Bradi3g03112, Bradi1g34500, Bradi5g14540, Bradi1g33430, Bradi3g28784, Bradi2g45175, Bradi3g14722, Bradi1g04503, Bradi3g11800, Bradi4g14285,
Bradi1g30648, Bradi5g06580, Bradi3g22140, Bradi3g45910, Bradi3g09414, Bradi3g02220, Bradi4g38147, Bradi3g46136, Bradi3g15820, Bradi2g33340, Bradi2g25250, Bradi1g24630, Bradi3g18051, Bradi2g13700, Bradi5g17755, Bradi3g22580, Bradi1g44710, Bradi2g01050, Bradi1g14660, Bradi1g50407, Bradi4g12214, Bradi3g45434, Bradi3g01201, Bradi4g41310, Bradi2g60537,
Bradi4g12313, Bradi5g22452, Bradi3g50172, Bradi3g48883, Bradi3g51030, Bradi2g26830, Bradi4g05995, Bradi3g23310, Bradi2g02432, Bradi1g07027, Bradi2g29227, Bradi1g34878, Bradi2g12830, Bradi2g33055, Bradi5g01250, Bradi1g36900, Bradi1g53660, Bradi2g08856, Bradi2g33995, Bradi4g41580, Bradi1g22970, Bradi1g77560, Bradi5g22830, Bradi3g18765, Bradi3g18517,
Bradi5g09810, Bradi1g05180, Bradi2g17886, Bradi4g33230, Bradi3g08301, Bradi4g25132, Bradi4g33030, Bradi2g50142, Bradi1g54787, Bradi1g17340, Bradi1g33019, Bradi1g47767, Bradi4g10520, Bradi4g09265, Bradi4g27797, Bradi3g48860, Bradi1g48994, Bradi1g56735, Bradi4g00325, Bradi4g12260, Bradi1g02410, Bradi4g13935, Bradi2g61500, Bradi4g44730, Bradi2g15840,
Bradi1g48705, Bradi2g16500, Bradi2g40785, Bradi1g38889, Bradi2g18660, Bradi3g35830, Bradi3g44660, Bradi1g42254, Bradi2g08666, Bradi4g32810, Bradi2g02130, Bradi1g30570, Bradi5g19760, Bradi2g19147, Bradi4g04656, Bradi4g03266, Bradi2g11652, Bradi3g51860, Bradi3g35517, Bradi2g34832, Bradi2g62078, Bradi1g20820, Bradi2g50340, Bradi1g34230, Bradi4g44870,
Bradi2g35707, Bradi4g14625, Bradi2g40030, Bradi3g29638, Bradi1g57860, Bradi4g00720, Bradi4g30827, Bradi1g52040, Bradi2g01473, Bradi4g27830, Bradi3g01143, Bradi1g61885, Bradi1g25790, Bradi4g08880, Bradi4g16267, Bradi1g43271, Bradi4g11367, Bradi3g55900, Bradi1g27150, Bradi3g26190, Bradi3g10680, Bradi2g30530, Bradi1g77485, Bradi1g37794, Bradi2g05202,
Bradi2g26958, Bradi3g55210, Bradi2g17062, Bradi3g26040, Bradi5g20980, Bradi2g42010, Bradi2g36100, Bradi4g25630, Bradi3g27128, Bradi1g62037, Bradi3g56087, Bradi4g03873, Bradi1g44536, Bradi3g03550, Bradi3g33890, Bradi5g16453, Bradi3g29980, Bradi4g39174, Bradi1g14542, Bradi4g26420, Bradi3g21565, Bradi1g11110, Bradi2g59093, Bradi2g37200, Bradi1g65782,
Bradi5g25780, Bradi4g06257, Bradi4g00772, Bradi5g10970, Bradi2g31810, Bradi3g12610, Bradi1g71833, Bradi3g47700, Bradi1g29000, Bradi2g30321, Bradi1g09513, Bradi1g67083, Bradi4g16690, Bradi2g25566, Bradi5g23220, Bradi1g57930, Bradi5g22117, Bradi3g58107, Bradi1g67750, Bradi4g44190, Bradi1g73662, Bradi3g28735, Bradi2g10900, Bradi4g20565, Bradi3g40870,
Bradi1g34780, Bradi1g02290, Bradi3g03810, Bradi1g70657, Bradi2g39450, Bradi1g77280, Bradi4g43180, Bradi4g12080, Bradi4g05327, Bradi4g28133, Bradi4g20240, Bradi3g46070, Bradi2g54500, Bradi2g36700, Bradi1g33507, Bradi2g35578, Bradi3g20640, Bradi3g36470, Bradi2g23906, Bradi4g31640, Bradi3g30127, Bradi2g36772, Bradi2g34989, Bradi4g30430, Bradi1g57846,
Bradi3g04890, Bradi1g59020, Bradi4g25130, Bradi4g08430, Bradi1g21337, Bradi2g60646, Bradi1g18526, Bradi4g28150, Bradi2g39240, Bradi3g54880, Bradi2g09585, Bradi5g08816, Bradi2g61365, Bradi3g04930, Bradi2g36647, Bradi1g57222, Bradi5g10706, Bradi5g08277, Bradi1g28926, Bradi1g44976, Bradi5g24832, Bradi3g17830, Bradi1g42280, Bradi1g37780, Bradi1g08310,
Bradi1g19120, Bradi4g44562, Bradi1g32726, Bradi3g30180, Bradi4g11055, Bradi3g59220, Bradi1g53230, Bradi4g45065, Bradi1g44530, Bradi1g03956, Bradi4g27690, Bradi4g24203, Bradi4g44050, Bradi3g37325, Bradi4g06600, Bradi4g33650, Bradi1g00517, Bradi3g38296, Bradi1g35080, Bradi2g02834, Bradi2g58535, Bradi3g59830, Bradi4g10013, Bradi4g42671, Bradi1g69927,
Bradi2g13827, Bradi5g19175, Bradi3g40715, Bradi3g20560, Bradi2g37276, Bradi3g23320, Bradi1g50250, Bradi3g18745, Bradi4g22105, Bradi1g13680, Bradi1g32130, Bradi1g74000, Bradi1g34807, Bradi4g21436, Bradi5g22890, Bradi2g42320, Bradi1g11435, Bradi3g56710, Bradi5g02047, Bradi2g36277, Bradi2g17730, Bradi2g38906, Bradi1g37544, Bradi1g43502, Bradi3g60440,
Bradi5g04577, Bradi2g49030, Bradi1g00625, Bradi2g47260, Bradi4g22420, Bradi1g47710, Bradi2g61950, Bradi4g01117, Bradi3g40773, Bradi2g01698, Bradi4g36916, Bradi1g77013, Bradi2g45140, Bradi3g21280, Bradi3g22403, Bradi4g13371, Bradi4g24950, Bradi2g13510, Bradi4g06715, Bradi4g07945, Bradi2g05042, Bradi1g66323, Bradi1g00278, Bradi1g60394, Bradi2g39622,
Bradi5g06127, Bradi1g58330, Bradi3g32653, Bradi1g13635, Bradi2g20670, Bradi3g44717, Bradi1g46224, Bradi2g48956, Bradi3g45470, Bradi3g51990, Bradi2g54814, Bradi4g29240, Bradi2g39706, Bradi2g59570, Bradi3g26498, Bradi2g27908, Bradi2g40139, Bradi3g14550, Bradi3g48875, Bradi4g09236, Bradi4g18491, Bradi2g04860, Bradi2g07530, Bradi5g03075, Bradi1g58715,
Bradi1g34331, Bradi2g49920, Bradi3g37041, Bradi1g64453, Bradi4g15375, Bradi1g48625, Bradi1g25900, Bradi3g51610, Bradi3g35590, Bradi1g14960, Bradi1g00427, Bradi3g04223, Bradi2g58730, Bradi3g18357, Bradi2g10681, Bradi2g59650, Bradi5g02798, Bradi4g23321, Bradi1g44605, Bradi4g39540, Bradi1g61240, Bradi3g02510, Bradi2g01106, Bradi2g41864, Bradi4g43517,
Bradi4g37900, Bradi4g11060, Bradi3g05076, Bradi3g52807, Bradi4g38106, Bradi5g19530, Bradi1g35317, Bradi2g40473, Bradi5g08945, Bradi1g66740, Bradi1g76716, Bradi3g13460, Bradi1g02165, Bradi2g12482, Bradi4g09230, Bradi1g48842, Bradi3g60490, Bradi2g19240, Bradi1g26815, Bradi3g09510, Bradi3g10437, Bradi5g05967, Bradi1g60594, Bradi1g56743, Bradi2g43080,
Bradi2g44275, Bradi3g18615, Bradi3g05060, Bradi4g04730, Bradi5g20800, Bradi2g42862, Bradi3g38747, Bradi2g43357, Bradi5g24570, Bradi4g29008, Bradi3g45620, Bradi3g17346, Bradi4g09631, Bradi3g54320, Bradi5g09575, Bradi2g33000, Bradi1g03440, Bradi1g56180, Bradi1g09216, Bradi2g18580, Bradi4g01920, Bradi3g34180, Bradi1g24100, Bradi2g41580, Bradi5g15880,
Bradi3g19210, Bradi3g46040, Bradi1g17160, Bradi1g39938, Bradi4g23380, Bradi2g55660, Bradi4g26627, Bradi1g47700, Bradi3g59627, Bradi5g15960, Bradi1g00785, Bradi1g16820, Bradi1g76800, Bradi1g15297, Bradi1g62410, Bradi4g26520, Bradi1g68472, Bradi3g03874, Bradi2g59110, Bradi1g70670, Bradi3g35155, Bradi3g33790, Bradi3g29590, Bradi1g23762, Bradi3g40096,
Bradi5g13208, Bradi5g11908, Bradi4g08030, Bradi3g07530, Bradi1g13010, Bradi5g22532, Bradi2g32890, Bradi4g14495, Bradi1g28507, Bradi4g14795, Bradi2g17926, Bradi1g01220, Bradi1g01180, Bradi5g20076, Bradi4g10180, Bradi5g27367, Bradi2g55390, Bradi3g47936, Bradi1g56750, Bradi3g05370, Bradi5g25200, Bradi1g62547, Bradi2g14160, Bradi3g41200, Bradi2g34000,
Bradi5g22356, Bradi1g17280, Bradi5g17870, Bradi4g02070, Bradi5g16280, Bradi2g48990, Bradi3g54380, Bradi2g07165, Bradi1g35173, Bradi2g05094, Bradi2g40090, Bradi1g18750, Bradi2g42227, Bradi1g11390, Bradi3g33670, Bradi3g07090, Bradi1g06766, Bradi3g15306, Bradi5g01150, Bradi3g45005, Bradi1g34982, Bradi2g01764, Bradi3g56972, Bradi1g34180, Bradi3g28003,
Bradi2g14801, Bradi1g29727, Bradi3g47410, Bradi2g49200, Bradi2g54560, Bradi2g61305, Bradi1g19060, Bradi3g33990, Bradi3g20190, Bradi1g62615, Bradi4g29547, Bradi1g43190, Bradi1g63000, Bradi3g29230, Bradi1g11357, Bradi4g16446, Bradi2g26010, Bradi3g28367, Bradi2g02621, Bradi4g43750, Bradi1g70965, Bradi3g49491, Bradi1g52250, Bradi5g03644, Bradi1g02780,
Bradi4g02080, Bradi1g28870, Bradi1g08847, Bradi1g66913, Bradi3g14520, Bradi1g36441, Bradi1g70600, Bradi3g41720, Bradi4g28883, Bradi3g60956, Bradi5g02231, Bradi2g38413, Bradi4g36380, Bradi2g17496, Bradi2g58800, Bradi3g55460, Bradi3g06130, Bradi1g17740, Bradi1g72517, Bradi3g29930, Bradi1g03410, Bradi1g13350, Bradi2g36801, Bradi2g54927, Bradi1g43995,
Bradi1g60335, Bradi1g34375, Bradi2g13030, Bradi1g43620, Bradi4g11597, Bradi3g14943, Bradi4g23360, Bradi2g39091, Bradi1g45347, Bradi1g29366, Bradi1g41640, Bradi1g31538, Bradi4g37575, Bradi3g24680, Bradi5g21900, Bradi2g42650, Bradi3g45170, Bradi4g20781, Bradi4g00330, Bradi2g37140, Bradi1g72920, Bradi1g18793, Bradi5g01950, Bradi1g31357, Bradi1g65432,
Bradi1g13223, Bradi1g62660, Bradi1g44750, Bradi4g06590, Bradi1g42180, Bradi1g52170, Bradi2g57558, Bradi5g13199, Bradi2g39865, Bradi5g00220, Bradi1g45270, Bradi4g07997, Bradi5g01686, Bradi4g32320, Bradi3g15490, Bradi1g28715, Bradi2g05350, Bradi3g33287, Bradi3g17776, Bradi1g20190, Bradi4g13966, Bradi5g11925, Bradi3g34840, Bradi3g41140, Bradi2g36534,
Bradi5g18810, Bradi1g65281, Bradi2g14540, Bradi4g40197, Bradi3g59713, Bradi1g03460, Bradi1g51583, Bradi4g00770, Bradi2g31733, Bradi3g02810, Bradi2g11395, Bradi3g57496, Bradi1g43883, Bradi1g38874, Bradi4g28165, Bradi1g58166, Bradi2g05357, Bradi1g13777, Bradi3g29540, Bradi4g00850, Bradi3g50457, Bradi3g54409, Bradi5g09030, Bradi1g51000, Bradi5g01720,
Bradi2g24901, Bradi2g28781, Bradi2g60542, Bradi3g41547, Bradi3g06840, Bradi1g33710, Bradi3g07247, Bradi4g40605, Bradi2g36592, Bradi4g07551, Bradi4g04662, Bradi3g14891, Bradi4g13770, Bradi5g26240, Bradi2g09300, Bradi3g54375, Bradi3g31985, Bradi3g15301, Bradi1g58810, Bradi1g45812, Bradi1g14050, Bradi5g25920, Bradi3g35723, Bradi3g51420, Bradi3g19780,
Bradi1g32317, Bradi1g44262, Bradi4g25930, Bradi2g55850, Bradi1g20165, Bradi2g42910, Bradi1g27854, Bradi5g27410, Bradi2g42310, Bradi3g43530, Bradi1g24368, Bradi2g55910, Bradi2g13157, Bradi1g15340, Bradi3g06440, Bradi3g21215, Bradi2g61740, Bradi3g11492, Bradi2g56717, Bradi5g21560, Bradi2g16875, Bradi1g24170, Bradi3g37387, Bradi2g20165, Bradi3g17950,
Bradi3g12847, Bradi1g30805, Bradi1g15496, Bradi3g12690, Bradi1g06620, Bradi5g21800, Bradi5g17027, Bradi5g18206, Bradi5g13760, Bradi1g43940, Bradi3g37120, Bradi2g57486, Bradi4g29050, Bradi4g42217, Bradi3g46500, Bradi1g65480, Bradi1g04980, Bradi5g00770, Bradi2g61570, Bradi5g03875, Bradi5g01270, Bradi1g32610, Bradi4g05830, Bradi3g02270, Bradi3g19483,
Bradi4g03750, Bradi5g00619, Bradi3g51230, Bradi4g36730, Bradi1g18745, Bradi3g20460, Bradi4g17233, Bradi4g03097, Bradi2g03390, Bradi1g03450, Bradi3g50857, Bradi5g10277, Bradi1g64978, Bradi4g05781, Bradi3g29512, Bradi3g50406, Bradi2g18670, Bradi3g54000, Bradi1g48747, Bradi1g09520, Bradi4g13807, Bradi4g03990, Bradi4g31910, Bradi4g05917, Bradi1g29760,
Bradi1g59400, Bradi2g34413, Bradi4g01410, Bradi1g27880, Bradi5g03646, Bradi5g26987, Bradi4g39790, Bradi3g04061, Bradi4g28700, Bradi3g37090, Bradi4g26140, Bradi1g30283, Bradi3g32263, Bradi1g70990, Bradi4g22750, Bradi4g43538, Bradi2g27982, Bradi3g36130, Bradi1g60045, Bradi4g09755, Bradi3g15270, Bradi5g27421, Bradi2g17054

Regulon: Bradi3g60120 targets
